# Inositol phosphate metabolism - Candidatus Thioglobus autotrophicus
KEGG pathway tho00562
Organism: Candidatus Thioglobus autotrophicus (Prokaryotes > Bacteria > other Gammaproteobacteria > Thioglobus)
Projected from a reference pathway through KEGG orthologs, so not all of it need apply to this organism.
Class: Metabolism > Carbohydrate metabolism

Reactions:
  1D-myo-Inositol 3-phosphate => myo-Inositol. 1D-myo-Inositol 3-phosphate + H2O <=> myo-Inositol + Orthophosphate (R01187, EC 3.1.3.25). Catalysed by myo-inositol-1(or 4)-monophosphatase: SP60_00215.
  Inositol 1-phosphate => myo-Inositol. Inositol 1-phosphate + H2O <=> myo-Inositol + Orthophosphate (R01185, EC 3.1.3.25). Catalysed by myo-inositol-1(or 4)-monophosphatase: SP60_00215.
  Glycerone phosphate => D-Glyceraldehyde 3-phosphate. D-Glyceraldehyde 3-phosphate <=> Glycerone phosphate (R01015, EC 5.3.1.1). Catalysed by triosephosphate isomerase (TIM): SP60_04005.
  myo-Inositol 4-phosphate => myo-Inositol. myo-Inositol 4-phosphate + H2O <=> myo-Inositol + Orthophosphate (R01186, EC 3.1.3.25). Catalysed by myo-inositol-1(or 4)-monophosphatase: SP60_00215.
